Various types of N-glycan biosynthesis - Colius striatus (speckled mousebird)
KEGG pathway csti00513
Organism: Colius striatus (speckled mousebird) (Eukaryotes > Animals > Birds > other Telluraves)
Derived from the reference map by orthology, which does not show that the pathway is active here.
Class: Metabolism > Glycan biosynthesis and metabolism

Reactions
(Glc)3 (GlcNAc)2 (Man)9 (PP-Dol)1 + Protein asparagine => Dolichyl diphosphate + (Glc)3 (GlcNAc)2 (Man)9 (Asn)1. Protein asparagine + G00008 <=> Dolichyl diphosphate + G00009 (R05976, EC 2.4.99.18). Catalysed by dolichyl-diphosphooligosaccharide---protein glycosyltransferase: STT3A (104557831); dolichyl-diphosphooligosaccharide---protein glycosyltransferase subunit 1 (ribophorin I): RPN1 (104550338); dolichyl-diphosphooligosaccharide---protein glycosyltransferase subunit 2 (ribophorin II): RPN2 (104556160); dolichyl-diphosphooligosaccharide---protein glycosyltransferase subunit DDOST/WBP1: DDOST (104558613); dolichyl-diphosphooligosaccharide---protein glycosyltransferase subunit MAGT1/TUSC3: MAGT1 (104560013); oligosaccharyltransferase complex subunit OSTC: OSTC (104553202).
(GlcNAc)2 (Man)9 (Asn)1 => (GlcNAc)2 (Man)8 (Asn)1. H2O + G00011 <=> D-Mannose + G10694 (R06722, EC 3.2.1.209). Catalysed by endoplasmic reticulum Man9GlcNAc2 1,2-alpha-mannosidase: MAN1B1 (104562552).
(GlcNAc)2 (Man)8 (Asn)1 => (GlcNAc)2 (Man)5 (Asn)1. G10694 + 3 H2O <=> G00012 + 3 D-Mannose (R12479, EC 3.2.1.113). Catalysed by mannosyl-oligosaccharide alpha-1,2-mannosidase: MAN1C1 (104550981), MAN1A2 (104558364).
(GlcNAc)3 (Man)5 (Asn)1 => (GlcNAc)3 (Man)3 (Asn)1. G00013 + 2 H2O <=> G00014 + 2 alpha-D-Mannose (R05984, EC 3.2.1.114). Catalysed by alpha-mannosidase II: MAN2A1 (104553919).
(GlcNAc)3 (Man)3 (Asn)1 => (GlcNAc)4 (Man)3 (Asn)1. UDP-N-acetyl-D-glucosamine + G00014 <=> UDP + G00015 (R05985, EC 2.4.1.143). Catalysed by alpha-1,6-mannosyl-glycoprotein beta-1,2-N-acetylglucosaminyltransferase: MGAT2 (104560725).
(GlcNAc)4 (Man)3 (Asn)1 => Core fucose. GDP-L-fucose + G00015 <=> GDP + Core fucose (R05988, EC 2.4.1.68). Catalysed by glycoprotein 6-alpha-L-fucosyltransferase: FUT8 (104563479).
Core fucose => (Gal)2 (GlcNAc)4 (LFuc)1 (Man)3 (Asn)1. 2 UDP-D-galactose + Core fucose <=> 2 UDP + G00017 (R05989, EC 2.4.1.38). Catalysed by beta-1,4-galactosyltransferase 1: B4GALT1 (104558467); beta-1,4-galactosyltransferase 3: B4GALT3 (104554733).
(GlcNAc)3 (Man)3 (Asn)1 => (GlcNAc)3 (LFuc)1 (Man)3 (Asn)1. GDP-L-fucose + G00014 <=> GDP + G10770 (R09319, EC 2.4.1.68). Catalysed by glycoprotein 6-alpha-L-fucosyltransferase: FUT8.
(Gal)1 (GlcNAc)3 (LFuc)1 (Man)3 (Asn)1 => (Gal)1 (GlcNAc)2 (LFuc)1 (Man)3 (Asn)1. G13057 + H2O <=> N-Acetyl-D-glucosamine + G13058 (R09323, EC 3.2.1.52). Catalysed by hexosaminidase: HEXD (104550053), 104553998.
UDP-N-acetyl-D-glucosamine + N-Acetyl-D-glucosaminyldiphosphodolichol <=> UDP + N,N'-Chitobiosyldiphosphodolichol (R05970, EC 2.4.1.141). Catalysed by beta-1,4-N-acetylglucosaminyltransferase: ALG13 (104561580); beta-1,4-N-acetylglucosaminyltransferase: ALG14 (104561428).
GDP-D-mannose + N,N'-Chitobiosyldiphosphodolichol <=> GDP + G00003 (R05972, EC 2.4.1.142). Catalysed by beta-1,4-mannosyltransferase: ALG1 (104550033).
GDP-D-mannose + G00003 <=> GDP + G00004 (R05973, EC 2.4.1.132). Catalysed by alpha-1,3/alpha-1,6-mannosyltransferase: ALG2 (104559755).
UDP-N-acetyl-D-glucosamine + G00015 <=> UDP + G00020 (R05987, EC 2.4.1.145). Catalysed by alpha-1,3-mannosylglycoprotein beta-1,4-N-acetylglucosaminyltransferase A/B: MGAT4A (104550574), MGAT4D (104550697), MGAT4B (104563288).
G00005 + GDP-D-mannose <=> G10526 + GDP (R06127, EC 2.4.1.131). Catalysed by alpha-1,2-mannosyltransferase: ALG11 (104551861).
G10526 + GDP-D-mannose <=> G00006 + GDP (R06128, EC 2.4.1.131). Catalysed by alpha-1,2-mannosyltransferase: ALG11.
GDP-D-mannose + G00004 <=> GDP + G00005 (R06238, EC 2.4.1.257). Catalysed by alpha-1,3/alpha-1,6-mannosyltransferase: ALG2.
Dolichyl phosphate D-mannose + G10596 <=> Dolichyl phosphate + G10597 (R06260, EC 2.4.1.260). Catalysed by alpha-1,6-mannosyltransferase: ALG12 (104556137).
Dolichyl phosphate D-mannose + G10597 <=> Dolichyl phosphate + G00007 (R06261, EC 2.4.1.261). Catalysed by alpha-1,2-mannosyltransferase: ALG9 (104553834).

Interactions and regulation (reference wiring, genes placed by orthology)
MAN1B1 is linked to MAN1C1/MAN1A2 (relation type not given).
MAN2A1 is linked to MGAT2 (relation type not given).

Other genes on the map
HEXA (104561264): beta-hexosaminidase subunit alpha [K12373; EC 3.2.1.52]
HEXB (104563907): beta-hexosaminidase subunit beta [K12373; EC 3.2.1.52]
MGAT4C (104553832): alpha-1,3-mannosyl-glycoprotein 4-beta-N-acetylglucosaminyltransferase C [K13748; EC 2.4.1.201, 2.4.1.145]
104558892: alpha-1,3-mannosyl-glycoprotein 4-beta-N-acetylglucosaminyltransferase C-like [K13748; EC 2.4.1.201, 2.4.1.145]
ST3GAL3 (104561012): CMP-N-acetylneuraminate-beta-1,4-galactoside alpha-2,3-sialyltransferase [K00781; EC 2.4.3.6]
B4GALNT3 (104563214): beta-1,4-N-acetylgalactosaminyltransferase 3 [K09656; EC 2.4.1.244]
CHST8 (104552642): carbohydrate sulfotransferase 8 [K09672; EC 2.8.2.-]
CHST9 (104558354): carbohydrate sulfotransferase 9-like [K09673; EC 2.8.2.-]
